Solute transport > channels > calcium-permeable channel (OSCA)
Ceratophyllum demersum, MapMan bin assignment (PLAZA 5.0)

Identifier: 24.3.7
Parent bin: Solute transport > channels

Genes assigned to this bin (11):
CDE02G0584, CDE06G1304, CDE05G0206, CDE11G0815, CDE01G0578, CDE11G1057, CDE11G0714, CDE02G3346, CDE08G0049, CDE04G2509, CDE04G3089
